Vancomycin resistance - Protaetiibacter larvae
KEGG pathway lyk01502
Organism: Protaetiibacter larvae (Prokaryotes > Bacteria > Actinomycetota > Protaetiibacter)
Genes are placed on KEGG's reference pathway by orthology. The organism may not use every step.
Class: Human Diseases > Drug resistance: antimicrobial

Vancomycin (VCM) is a glycopeptide antibiotic agent that inhibits the synthesis of peptidolgycan in the production of bacterial cell walls. It is active in most Gram-positive bacteria and acts by binding to the D-Ala-D-Ala C-terminus of pentapeptide, thus blocking the addition of subunits to the peptidoglycan backbone. The resistance to VCM was first described among enterococci in the late 1980s in Europe. Subsequently, vancomycin-resistant enteococci (VRE) have been observed in many countries. The genes encoding resistance are carried on plasmids that can tranfer themselves from cell to cell and on tranponsons that can jump from plamids to the chromosome. Up to now, at least six resistance operon types are characterized, namely VanA, VanB, VanC, VanD, VanE and VanG. The VanA and VanB operons are detected on plasmids or in the chromosome, whereas the rest are found in the chromosome. In addition, Streptomyces, which is non-pathogenic, non-glycopeptide-producing actinomycete, also shows high-level resistance to VCM. In Streptomyces, novel genes (vanK and vanJ) are characterized with no counterparts found in the resistance clusters of pathogenic bacteria. The expression of vancomycin resistance pathway is induced by the VanS-VanR two component system, and D-Ala-D-Lac or D-Ala-D-Ser dipsipeptides are formed in place of D-Ala-D-Ala dipeptide. Thus, VCM cannot bind to pentadepsipeptide[D-Lac] or pentadepsipeptide[D-Ser]. The D-Ala-D-Lac variation shows high levels of resistance to VCM, especially in VanA type, wheras the D-Ala-D-Ser variation shows low levels of resistance. The modified pepidoglycan can interact with cross-linking enzymes (PBPs), thus cell wall is successfully formed.

Genes:
FLP23_02800: D-alanine--D-alanine ligase [K01921; EC 6.3.2.4]
FLP23_11850: D-alanine--D-alanine ligase [K01921; EC 6.3.2.4]
alr (FLP23_04175): alanine racemase [K01775; EC 5.1.1.1]
FLP23_08110: UDP-N-acetylmuramoyl-tripeptide--D-alanyl-D-alanine ligase [K01929; EC 6.3.2.10]
FLP23_08115: phospho-N-acetylmuramoyl-pentapeptide-transferase [K01000; EC 2.7.8.13]
FLP23_08130: UDP-N-acetylglucosamine--N-acetylmuramyl-(pentapeptide) pyrophosphoryl-undecaprenol N-acetylglucosamine transferase [K02563; EC 2.4.1.227]
FLP23_02285: M15 family metallopeptidase [K07260; EC 3.4.17.14]
